280871.6 (emmamglass/ProbioticsAndWomensHealth): Citrate cycle (TCA cycle)
Organism: Mycolicibacterium llatzerense
12 reactions and 26 genes.
The model file names no subsystems; reactions are grouped by the subsystem or pathway that their identifiers have in BiGG, VMH, KEGG or MetaCyc, so a group may be only a fragment of its pathway.
Gene identifiers with a prefix, such as mdx:BTO20_21755, appear to be sequence matches in KEGG and can belong to other species.

- Succinate + Q <=> Fumarate + QH2 in the cytosol. Complex_II (EC 1.3.5.1), encoded by mdx:BTO20_21755 or mgo:AFA91_30600 or mdx:BTO20_34400 or psuu:Psuf_058730 or ase:ACPL_7655 or mvq:MYVA_1346 or msm:MSMEG_1670 or bgj:AWC36_18675 or caba:SBC2_75270 or mft:XA26_03510.
- L-Malate <=> H2O + Fumarate in the cytosol. Fumarate Hydratase (EC 4.2.1.2), encoded by myv:G155_22790.
- ATP + Pyruvate + H2CO3 => ADP + Phosphate + Oxaloacetate + H+ in the cytosol. Pyruvic Carboxylase (EC 6.4.1.1), encoded by mav:MAV_0342 or mft:XA26_23890 or maad:AZF01_20210.
- H2O + Acetyl-CoA + Oxaloacetate => CoA + H+ + Citrate in the cytosol. Citrate Synthase (EC 2.3.3.1, 2.3.3.16, 2.3.3.3), encoded by mrh:MycrhN_2654 or mdx:BTO20_29670 or mft:XA26_40860.
- Citrate <=> H2O + cis-Aconitate in the cytosol. Aconitate Hydratase (EC 4.2.1.3, 4.2.1.4), encoded by tpr:Tpau_2075.
- cis-Aconitate + H2O <=> Isocitrate in the cytosol. Aconitate Hydratase, Cytoplasmic, Putative / Citrate Hydro-Lyase/Aconitase, Putative (EC 4.2.1.3), encoded by tpr:Tpau_2075.
- Isocitrate + NADP <=> NADPH + H+ + Oxalosuccinate in the cytosol. Isocitrate:Nadp+ Oxidoreductase (EC 1.1.1.42), encoded by myn:MyAD_07715 or sok:D0B54_10225.
- Oxalosuccinate + H+ => CO2 + 2-Oxoglutarate in the cytosol. IDH (ambiguous) (EC 1.1.1.42, 4.1.1.-), encoded by myn:MyAD_07715 or sok:D0B54_10225.
- 2-Oxoglutarate + TPP + H+ => 3-Carboxy-1-hydroxypropyl-ThPP + CO2 in the cytosol. 2-Oxoglutarate Dehydrogenase E1 Component, Putative / Oxoglutarate Decarboxylase, Putative / Alpha-Ketoglutaric Dehydrogenase, Putative (EC 1.2.4.2), encoded by bsd:BLASA_3982.
- 3-Carboxy-1-hydroxypropyl-ThPP + Enzyme N6-(lipoyl)lysine <=> TPP + S-Succinyldihydrolipoamide-E in the cytosol. 2-oxoglutarate dehydrogenase E1 component, putative / oxoglutarate decarboxylase, putative / alpha-ketoglutaric dehydrogenase, putative (EC 1.2.4.2), encoded by bsd:BLASA_3982.
- Succinyl-CoA + Dihydrolipoamide-E <=> S-Succinyldihydrolipoamide-E + CoA in the cytosol. 2-oxoacid dehydrogenase family protein (EC 2.3.1.61), encoded by ntp:CRH09_12300 or mgro:FZ046_22350 or msm:MSMEG_4283.
- ATP + CoA + Succinate <=> ADP + Phosphate + Succinyl-CoA in the cytosol. Succinate Thiokinase (EC 6.2.1.5), encoded by msal:DSM43276_00930 or msm:MSMEG_5524.